Organism: Tessaracoccus bendigoensis DSM 12906. Proteins placed by automatic annotation (unreviewed entries).

Sub-pathway: 5-aminolevulinate from L-glutamyl-tRNA(Glu)
Step 1 of 2: glutamyl-tRNA reductase (EC 1.2.1.70). Genes: hemA (SAMN02745244_03501, A0A1M6MYX7)
  (S)-4-amino-5-oxopentanoate + tRNA(Glu) + NADP(+) = L-glutamyl-tRNA(Glu) + NADPH + H(+) [RHEA:12344]
Step 2 of 2: glutamate-1-semialdehyde 2,1-aminomutase (EC 5.4.3.8). Genes: hemL (SAMN02745244_03506, A0A1M6MZA8)
  (S)-4-amino-5-oxopentanoate = 5-aminolevulinate [RHEA:14265]

Sub-pathway: coproporphyrinogen-III from 5-aminolevulinate
Step 1 of 4: porphobilinogen synthase (EC 4.2.1.24). Genes: SAMN02745244_03505 (A0A1M6MZ94)
  2 5-aminolevulinate = porphobilinogen + 2 H2O + H(+) [RHEA:24064]
Step 4 of 4: uroporphyrinogen decarboxylase (EC 4.1.1.37). Genes: hemE (SAMN02745244_03502, A0A1M6MZ62)
  uroporphyrinogen III + 4 H(+) = coproporphyrinogen III + 4 CO2 [RHEA:19865]

Pathway: protoporphyrin-IX biosynthesis (porphyrin-containing compound metabolism) in Tessaracoccus bendigoensis DSM 12906.
